A/V-type ATP synthase in Eubacterium hominis NSJ-61

Genome GCA_014337235.1 (Erysipelotrichia); 7 of 8 orthologous groups present.

- NtpA, Archaeal/vacuolar-type H+-ATPase catalytic subunit A/Vma1 (COG1155; EC 7.1.2.2): H9Q80_13960 (QNM11354.1, 585 aa)
- NtpB, Archaeal/vacuolar-type H+-ATPase subunit B/Vma2 (COG1156; EC 7.1.2.2): H9Q80_13965 (QNM11355.1, 480 aa)
- NtpI, Archaeal/vacuolar-type H+-ATPase subunit I/STV1 (COG1269; EC 7.1.2.2): H9Q80_13940 (QNM11350.1, 642 aa)
- NtpE, Archaeal/vacuolar-type H+-ATPase subunit E/Vma4 (COG1390; EC 7.1.2.2): H9Q80_13955 (QNM11353.1, 198 aa)
- NtpD, Archaeal/vacuolar-type H+-ATPase subunit D/Vma8 (COG1394; EC 7.1.2.2): H9Q80_13970 (QNM11356.1, 211 aa)
- NtpF, Archaeal/vacuolar-type H+-ATPase subunit F/Vma7 (COG1436; EC 7.1.2.2): H9Q80_13950 (QNM11352.1, 102 aa)
- NtpC, Archaeal/vacuolar-type H+-ATPase subunit C/Vma6 (COG1527; EC 7.1.2.2): H9Q80_13935 (QNM11349.1, 346 aa)
Not found in this genome: NtpH (COG2811)
